Organism: Fragaria vesca
Source: MapMan bin assignment (PLAZA 5.0)

Genes assigned to this bin (1):
- FvH4_1g16700

MapMan bin: Protein homeostasis > ubiquitin-proteasome system > ubiquitin-fold protein conjugation > RUB/NEDD8 conjugation (neddylation) > RUB ligase E3 activities > RUB ligase E3 protein (DCN1)
Identifier: 19.2.2.3.4.2
Parent bin: Protein homeostasis > ubiquitin-proteasome system > ubiquitin-fold protein conjugation > RUB/NEDD8 conjugation (neddylation) > RUB ligase E3 activities
